Organism: Triticum aestivum
Source: MapMan bin assignment (PLAZA 5.0)

Genes assigned to this bin (3):
- LOC123087253 (calcineurin-binding protein 1)
- LOC123090704 (calcineurin-binding protein 1)
- LOC123095716 (calcineurin-binding protein 1)

MapMan bin: Chromatin organisation > histone chaperone activities > HIRA histone chaperone complex > component CABIN1
Identifier: 12.2.3.3
Parent bin: Chromatin organisation > histone chaperone activities > HIRA histone chaperone complex
